Organism: Algoriphagus sanaruensis. Proteins placed by automatic annotation (unreviewed entries).

Sub-pathway: L-histidine from 5-phospho-alpha-D-ribose 1-diphosphate
Step 1 of 9: ATP phosphoribosyltransferase (EC 2.4.2.17). Genes: hisG (AO498_12800, A0A142EQB3)
  1-(5-phospho-beta-D-ribosyl)-ATP + diphosphate = 5-phospho-alpha-D-ribose 1-diphosphate + ATP [RHEA:18473]
Step 3 of 9: phosphoribosyl-AMP cyclohydrolase (EC 3.5.4.19); phosphoribosyl-ATP diphosphatase (EC 3.6.1.31). Genes: hisI (AO498_14470, A0A142ER98)
  1-(5-phospho-beta-D-ribosyl)-5'-AMP + H2O = 1-(5-phospho-beta-D-ribosyl)-5-[(5-phospho-beta-D-ribosylamino)methylideneamino]imidazole-4-carboxamide [RHEA:20049]
  1-(5-phospho-beta-D-ribosyl)-ATP + H2O = 1-(5-phospho-beta-D-ribosyl)-5'-AMP + diphosphate + H(+) [RHEA:22828]
Step 4 of 9: 1-(5-phosphoribosyl)-5-[(5-phosphoribosylamino)methylideneamino]imidazole-4-carboxamide isomerase (EC 5.3.1.16). Genes: hisA (AO498_04075, A0A142EKB4), hisA (AO498_14480, A0A142ERA0)
  1-(5-phospho-beta-D-ribosyl)-5-[(5-phospho-beta-D-ribosylamino)methylideneamino]imidazole-4-carboxamide = 5-[(5-phospho-1-deoxy-D-ribulos-1-ylimino)methylamino]-1-(5-phospho-beta-D-ribosyl)imidazole-4-carboxamide [RHEA:15469]
Step 5 of 9: imidazole glycerol-phosphate synthase (EC 4.3.2.10). Genes: hisF (AO498_14475, A0A142ER99)
  5-[(5-phospho-1-deoxy-D-ribulos-1-ylimino)methylamino]-1-(5-phospho-beta-D-ribosyl)imidazole-4-carboxamide + L-glutamine = D-erythro-1-(imidazol-4-yl)glycerol 3-phosphate + 5-amino-1-(5-phospho-beta-D-ribosyl)imidazole-4-carboxamide + L-glutamate + H(+) [RHEA:24793]
Step 5 of 9: imidazole glycerol-phosphate synthase (EC 4.3.2.10); glutaminase (EC 3.5.1.2). Genes: hisH (AO498_14485, A0A142ERA1)
  5-[(5-phospho-1-deoxy-D-ribulos-1-ylimino)methylamino]-1-(5-phospho-beta-D-ribosyl)imidazole-4-carboxamide + L-glutamine = D-erythro-1-(imidazol-4-yl)glycerol 3-phosphate + 5-amino-1-(5-phospho-beta-D-ribosyl)imidazole-4-carboxamide + L-glutamate + H(+) [RHEA:24793]
  L-glutamine + H2O = L-glutamate + NH4(+) [RHEA:15889]
Step 6 of 9: imidazoleglycerol-phosphate dehydratase (EC 4.2.1.19); histidinol-phosphatase (EC 3.1.3.15). Genes: hisB (AO498_12815, A0A142EQB6)
  D-erythro-1-(imidazol-4-yl)glycerol 3-phosphate = 3-(imidazol-4-yl)-2-oxopropyl phosphate + H2O [RHEA:11040]
  L-histidinol phosphate + H2O = L-histidinol + phosphate [RHEA:14465]
Step 7 of 9: histidinol-phosphate transaminase (EC 2.6.1.9). Genes: hisC (AO498_12810, A0A142EQB5)
  L-histidinol phosphate + 2-oxoglutarate = 3-(imidazol-4-yl)-2-oxopropyl phosphate + L-glutamate [RHEA:23744]
Step 9 of 9: histidinol dehydrogenase (EC 1.1.1.23). Genes: hisD (AO498_12805, A0A142EQB4)
  L-histidinol + 2 NAD(+) + H2O = L-histidine + 2 NADH + 3 H(+) [RHEA:20641]

Pathway: L-histidine biosynthesis (amino-acid biosynthesis) in Algoriphagus sanaruensis.
